Hydrogen sulfide biosynthesis in Streptomyces scabiei 87.22

Class: Sulfur metabolism. Proteins placed by automatic annotation (unreviewed entries).

Sub-pathway: sulfite from sulfate
Step 2 of 3: adenylyl-sulfate kinase (EC 2.7.1.25). Genes: cysC (SCAB_19801, C9YUK0)
  adenosine 5'-phosphosulfate + ATP = 3'-phosphoadenylyl sulfate + ADP + H(+) [RHEA:24152]
